UDP-alpha-D-glucuronate biosynthesis in Mycobacterium stomatepiae

Class: Nucleotide-sugar biosynthesis. Proteins placed by automatic annotation (unreviewed entries).

Sub-pathway: UDP-alpha-D-glucuronate from UDP-alpha-D-glucose
Step 1 of 1: UDP-glucose 6-dehydrogenase (EC 1.1.1.22). Genes: udgA (MSTO_33560, A0A7I7QAH0)
  UDP-alpha-D-glucose + 2 NAD(+) + H2O = UDP-alpha-D-glucuronate + 2 NADH + 3 H(+) [RHEA:23596]
